Multi-process regulation > calcium-dependent signalling > SnRK2-interacting calcium sensor activities > SRC1-clade calcium sensor
Arabidopsis thaliana, MapMan bin assignment (PLAZA 5.0)

Identifier: 27.7.3.3
Parent bin: Multi-process regulation > calcium-dependent signalling > SnRK2-interacting calcium sensor activities

Genes assigned to this bin (1):
- AT2G44310 (Calcium-binding EF-hand family protein)
